Lysine biosynthesis in unclassified Lachnospiraceae (metagenomic species pangenome msp_0848)
Subsystem of Gut microbiome atlas model msp_0848, a genome-scale metabolic model of unclassified Lachnospiraceae (metagenomic species pangenome msp_0848). It holds 13 reactions.
The model file names no subsystems; reactions are grouped by the subsystem or pathway that their identifiers have in BiGG, VMH, KEGG or MetaCyc, so a group may be only a fragment of its pathway.

1. 2-Hydroxybutane-1,2,4-tricarboxylate 2-oxoglutarate-lyase, EC 2.3.3.14, 4.1.3.21
   H2O + Acetyl-CoA + 2-Oxoglutarate -> CoA + H+ + Homocitrate  (cytosol)

2. N6-Acetyl-LL-2,6-diaminoheptanedioate amidohydrolase, EC 3.5.1.47
   H2O + N-acetyl-LL-2,6-diaminopimelate -> Acetate + LL-2,6-Diaminopimelate  (cytosol)

3. N-Succinyl-LL-2,6-diaminoheptanedioate amidohydrolase, EC 3.5.1.18
   H2O + N-Succinyl-L-2,6-diaminopimelate <-> Succinate + LL-2,6-Diaminopimelate  (cytosol)

4. LL-2,6-Diaminoheptanedioate 2-epimerase, EC 5.1.1.7
   LL-2,6-Diaminopimelate <-> meso-2,6-Diaminopimelate  (cytosol)

5. meso-2,6-Diaminoheptanedioate carboxy-lyase, EC 4.1.1.20
   H+ + meso-2,6-Diaminopimelate -> CO2 + L-Lysine  (cytosol)

6. UDP-N-acetylmuramoyl-L-alanyl-D-glutamate:meso-2,6-, EC 6.3.2.13
   ATP + meso-2,6-Diaminopimelate + UDP-N-acetylmuramoyl-L-alanyl-D-glutamate -> ADP + Phosphate + H+ + UDP-N-acetylmuramoyl-L-alanyl-D-gamma-glutamyl-meso-2-6-diaminopimelate  (cytosol)

7. UDP-N-acetylmuramoyl-L-alanyl-D-glutamyl-meso-2,6-, EC 6.3.2.10, 6.3.2.15
   ATP + Ala-Ala + UDP-N-acetylmuramoyl-L-alanyl-D-gamma-glutamyl-meso-2-6-diaminopimelate -> ADP + Phosphate + H+ + UDP-N-acetylmuramoyl-L-alanyl-D-glutamyl-6-carboxy-L-lysyl-D-alanyl- D-alanine  (cytosol)

8. LL-2,6-diaminoheptanedioate:2-oxoglutarate aminotransferase, EC 2.6.1.83
   2-Oxoglutarate + LL-2,6-Diaminopimelate -> H2O + L-Glutamate + H+ + tetrahydrodipicolinate  (cytosol)

9. Acetyl-L,L-diaminopimelate aminotransferase, EC 2.6.1.-
   2-Oxoglutarate + N-acetyl-LL-2,6-diaminopimelate <-> L-Glutamate + L-2-Acetamido-6-oxopimelate  (cytosol)

10. N-Succinyl-L-2,6-diaminoheptanedioate:2-ocoglytarate, EC 2.6.1.17
   2-Oxoglutarate + N-Succinyl-L-2,6-diaminopimelate <-> L-Glutamate + N-Succinyl-L-2-amino-6-oxopimelate  (cytosol)

11. Acetyl-CoA:L-2,3,4,5-tetrahydrodipicolinate N2-acetyltransferase, EC 2.3.1.89
   H2O + Acetyl-CoA + tetrahydrodipicolinate <-> CoA + L-2-Acetamido-6-oxopimelate  (cytosol)

12. 2,3,4,5-Tetrahydrodipicolinate:NAD+ oxidoreductase, EC 1.3.1.26
   NAD + tetrahydrodipicolinate <-> NADH + H+ + Dihydrodipicolinate  (cytosol)

13. 2,3,4,5-Tetrahydrodipicolinate:NADP+ oxidoreductase, EC 1.3.1.26
   NADP + tetrahydrodipicolinate <-> NADPH + H+ + Dihydrodipicolinate  (cytosol)